L-phenylalanine biosynthesis in Paenibacillus oralis

Class: Amino-acid biosynthesis. Proteins placed by automatic annotation (unreviewed entries).

Sub-pathway: phenylpyruvate from prephenate
Step 1 of 1: prephenate dehydratase (EC 4.2.1.51). Genes: pheA (EHV15_00020, A0A3P3TTU6)
  prephenate + H(+) = 3-phenylpyruvate + CO2 + H2O [RHEA:21648]
